Pathway: Xylene degradation - Paracoccus zhejiangensis
KEGG pathway pzh00622
Organism: Paracoccus zhejiangensis (Prokaryotes > Bacteria > Alphaproteobacteria > Paracoccus)
Projected from a reference pathway through KEGG orthologs, so not all of it need apply to this organism.
Class: Metabolism > Xenobiotics biodegradation and metabolism

## Benzoate degradation, benzoate => catechol / methylbenzoate => methylcatechol (module M00551, complete in this genome)
(1) Benzoate => (1R,6S)-1,6-Dihydroxycyclohexa-2,4-diene-1-carboxylate. Benzoate + NADH + H+ + Oxygen <=> (1R,6S)-1,6-Dihydroxycyclohexa-2,4-diene-1-carboxylate + NAD+ (R05621, EC 1.14.12.10). Catalysed by benzoate/toluate 1,2-dioxygenase subunit alpha: benA (CX676_12375); benzoate/toluate 1,2-dioxygenase subunit beta: benB (CX676_12380); benzoate/toluate 1,2-dioxygenase reductase component: CX676_12385.
(2) (1R,6S)-1,6-Dihydroxycyclohexa-2,4-diene-1-carboxylate => Catechol. (1R,6S)-1,6-Dihydroxycyclohexa-2,4-diene-1-carboxylate + NAD+ <=> Catechol + NADH + CO2 + H+ (R00813, EC 1.3.1.25). Catalysed by dihydroxycyclohexadiene carboxylate dehydrogenase: benD (CX676_12390).
(3) New starting compound: Toluate => cis-1,2-Dihydroxy-4-methylcyclohexa-3,5-diene-1-carboxylate. Toluate + Oxygen + NADH + H+ <=> cis-1,2-Dihydroxy-4-methylcyclohexa-3,5-diene-1-carboxylate + NAD+ (R05290, EC 1.14.12.-). Catalysed by benzoate/toluate 1,2-dioxygenase subunit alpha: benA; benzoate/toluate 1,2-dioxygenase subunit beta: benB; benzoate/toluate 1,2-dioxygenase reductase component: CX676_12385.
(4) cis-1,2-Dihydroxy-4-methylcyclohexa-3,5-diene-1-carboxylate => 4-Methylcatechol. cis-1,2-Dihydroxy-4-methylcyclohexa-3,5-diene-1-carboxylate + NAD+ <=> 4-Methylcatechol + CO2 + NADH + H+ (R05292, EC 1.3.1.67). Catalysed by dihydroxycyclohexadiene carboxylate dehydrogenase: benD.
(5) New starting compound: o-Toluate => 1,2-Dihydroxy-6-methylcyclohexa-3,5-dienecarboxylate. o-Toluate + Oxygen + NADH + H+ <=> 1,2-Dihydroxy-6-methylcyclohexa-3,5-dienecarboxylate + NAD+ (R05428, EC 1.14.12.-). Catalysed by benzoate/toluate 1,2-dioxygenase subunit alpha: benA; benzoate/toluate 1,2-dioxygenase subunit beta: benB; benzoate/toluate 1,2-dioxygenase reductase component: CX676_12385.
(6) 1,2-Dihydroxy-6-methylcyclohexa-3,5-dienecarboxylate => 2,3-Dihydroxytoluene. 1,2-Dihydroxy-6-methylcyclohexa-3,5-dienecarboxylate + NAD+ <=> 2,3-Dihydroxytoluene + NADH + CO2 + H+ (R05314, EC 1.3.1.68). Catalysed by dihydroxycyclohexadiene carboxylate dehydrogenase: benD.
(7) New starting compound: m-Methylbenzoate => 1,6-Dihydroxy-5-methylcyclohexa-2,4-dienecarboxylate. m-Methylbenzoate + NADH + Oxygen + H+ <=> 1,6-Dihydroxy-5-methylcyclohexa-2,4-dienecarboxylate + NAD+ (R05665, EC 1.14.12.-). Catalysed by benzoate/toluate 1,2-dioxygenase subunit alpha: benA; benzoate/toluate 1,2-dioxygenase subunit beta: benB; benzoate/toluate 1,2-dioxygenase reductase component: CX676_12385.
(8) 1,6-Dihydroxy-5-methylcyclohexa-2,4-dienecarboxylate => 2,3-Dihydroxytoluene. 1,6-Dihydroxy-5-methylcyclohexa-2,4-dienecarboxylate + NAD+ <=> 2,3-Dihydroxytoluene + CO2 + NADH + H+ (R05309, EC 1.3.1.-). Catalysed by dihydroxycyclohexadiene carboxylate dehydrogenase: benD.

## Further reactions
* 4-Methylcatechol => 2-Hydroxy-5-methyl-cis,cis-muconic semialdehyde. 4-Methylcatechol + Oxygen <=> 2-Hydroxy-5-methyl-cis,cis-muconic semialdehyde (R05295, EC 1.13.11.2). Catalysed by catechol 2,3-dioxygenase: CX676_20320.
* Toluate => cis-1,2-Dihydroxy-4-methylcyclohexa-3,5-diene-1-carboxylate. Toluate + Oxygen + NADPH + H+ <=> cis-1,2-Dihydroxy-4-methylcyclohexa-3,5-diene-1-carboxylate + NADP+ (R05291, EC 1.14.12.-). Catalysed by benzoate/toluate 1,2-dioxygenase subunit alpha: benA; benzoate/toluate 1,2-dioxygenase subunit beta: benB; benzoate/toluate 1,2-dioxygenase reductase component: CX676_12385.
* cis-1,2-Dihydroxy-4-methylcyclohexa-3,5-diene-1-carboxylate => 4-Methylcatechol. cis-1,2-Dihydroxy-4-methylcyclohexa-3,5-diene-1-carboxylate + NADP+ <=> 4-Methylcatechol + CO2 + NADPH + H+ (R05293, EC 1.3.1.67). Catalysed by dihydroxycyclohexadiene carboxylate dehydrogenase: benD.
* 2,3-Dihydroxytoluene => 2-Hydroxy-6-keto-2,4-heptadienoate. 2,3-Dihydroxytoluene + Oxygen <=> 2-Hydroxy-6-keto-2,4-heptadienoate (R04089, EC 1.13.11.2). Catalysed by catechol 2,3-dioxygenase: CX676_20320.

## Modules complete in this genome
* Benzoate degradation, benzoate => catechol / methylbenzoate => methylcatechol (M00551)
